RNA biosynthesis > RNA polymerase II-dependent transcription > transcription initiation > TFIIh basal transcription factor complex > core module > component SSL2/XPB
Chlamydomonas reinhardtii, MapMan bin assignment (PLAZA 5.0)

Identifier: 15.3.3.5.1.3
Parent bin: RNA biosynthesis > RNA polymerase II-dependent transcription > transcription initiation > TFIIh basal transcription factor complex > core module

Genes assigned to this bin (1):
- CHLRE_06g297016v5 (uncharacterized protein)
